Organism: Ferrovum myxofaciens. Proteins placed by automatic annotation (unreviewed entries).

Member: chorismate lyase (EC 4.1.3.40). Genes: ubiC (FEMY_08200, A0A149VZK4)
  chorismate = 4-hydroxybenzoate + pyruvate [RHEA:16505]
Member: 4-hydroxybenzoate polyprenyltransferase (EC 2.5.1.39). Genes: ubiA (FEMY_02120, A0A8F3DUJ1)
  all-trans-octaprenyl diphosphate + 4-hydroxybenzoate = 4-hydroxy-3-(all-trans-octaprenyl)benzoate + diphosphate [RHEA:27782]
Member: 2-methoxy-6-polyprenyl-1,4-benzoquinol methylase (EC 2.1.1.201); demethylmenaquinone methyltransferase (EC 2.1.1.163). Genes: ubiE_1 (FEMY_00260, A0A859A7N8)
  a 2-methoxy-6-(all-trans-polyprenyl)benzene-1,4-diol + S-adenosyl-L-methionine = a 5-methoxy-2-methyl-3-(all-trans-polyprenyl)benzene-1,4-diol + S-adenosyl-L-homocysteine + H(+) [RHEA:28286]
  a 2-demethylmenaquinol + S-adenosyl-L-methionine = a menaquinol + S-adenosyl-L-homocysteine + H(+) [RHEA:42640]
Member: 3-demethylubiquinol 3-O-methyltransferase (EC 2.1.1.64); 2-polyprenyl-6-hydroxyphenol methylase (EC 2.1.1.222). Genes: ubiG_1 (FEMY_05110, A0A149W0H0)
  a 3-demethylubiquinol + S-adenosyl-L-methionine = a ubiquinol + S-adenosyl-L-homocysteine + H(+) [RHEA:44380]
  a 3-(all-trans-polyprenyl)benzene-1,2-diol + S-adenosyl-L-methionine = a 2-methoxy-6-(all-trans-polyprenyl)phenol + S-adenosyl-L-homocysteine + H(+) [RHEA:31411]
Member: 3-demethoxyubiquinol 3-hydroxylase (EC 1.14.99.60). Genes: coq7 (FEMY_17990, A0A149VWU7)
  a 5-methoxy-2-methyl-3-(all-trans-polyprenyl)benzene-1,4-diol + AH2 + O2 = a 3-demethylubiquinol + A + H2O [RHEA:50908]
Other members. Genes: ubiH (FEMY_19130, A0A149VWG6), ubiI (FEMY_19120, A0A149VWG7), ubiB (FEMY_00280, A0A859A8M5), ubiK (FEMY_06210, A0A8F3IFZ2)

Pathway: ubiquinone biosynthesis (cofactor biosynthesis) in Ferrovum myxofaciens.
